MapMan bin: Photosynthesis > photophosphorylation > chlororespiration
Species: Aegilops tauschii
Database: MapMan bin assignment (PLAZA 5.0)
Identifier: 1.1.8
Parent bin: Photosynthesis > photophosphorylation
Child terms with annotated genes: Photosynthesis > photophosphorylation > chlororespiration > NADH dehydrogenase-like (NDH) complex (57); Photosynthesis > photophosphorylation > chlororespiration > non-heme diiron quinol oxidase (PTOX) (1)

Photosynthesis > photophosphorylation > chlororespiration > NADH dehydrogenase-like (NDH) complex (57):
AET2Gv21168400, AET3Gv20245700, AET4Gv20224900, AET5Gv20277200, AET1Gv20449400, AET7Gv20275100, AET7Gv21033800, AET6Gv20015200, AET3Gv21147800, AET0Gv20072400, AET2Gv21209800, AET5Gv20901700, AET2Gv20733200, AET0Gv20104400, AET3Gv20911400, AET5Gv20014100, AET5Gv20554800, AET4Gv20171600, AET6Gv20402600, AET1Gv20347300, AET1Gv20517800, AET5Gv21215400, AET2Gv20708400, AET4Gv20392300, AET4Gv20520800,
AET7Gv20892800, AET1Gv20406600, AET4Gv20401700, AET1Gv20347200, AET5Gv20446900, AET6Gv20889100, AET6Gv20428100, AET4Gv20392400, AET1Gv20467400, AET5Gv20780800, AET2Gv20863700, AET6Gv20064600, AET3Gv21170900, AET2Gv20845900, AET1Gv20469100, AET4Gv20822800, AET6Gv20124800, AET5Gv21072500, AET2Gv20083000, AET4Gv20090400, AET6Gv20508700, AET5Gv20784800, AET6Gv20471600, AET7Gv20079800, AET2Gv21219000,
AET2Gv20750100, AET7Gv20708600, AET4Gv20670200, AET6Gv20762000, AET3Gv20646800, AET2Gv21209700, AET1Gv20253000

Photosynthesis > photophosphorylation > chlororespiration > non-heme diiron quinol oxidase (PTOX) (1):
AET0Gv20136300
